Exopolysaccharide biosynthesis - Chitinimonas arctica
KEGG pathway cari00543
Organism: Chitinimonas arctica (Prokaryotes > Bacteria > Betaproteobacteria > Chitinimonas)
The steps and any description are KEGG's general ones. This genome's genes are matched to them by orthology.
Class: Metabolism > Glycan biosynthesis and metabolism

[Genes]
* cysE (FNU76_05035): serine O-acetyltransferase [K00640; EC 2.3.1.30]
